A KEGG organism pathway
Organism: Strongylocentrotus purpuratus (purple sea urchin) (Eukaryotes > Animals > other Deuterostomes > Echinoderms)
Genes are placed on KEGG's reference pathway by orthology. The organism may not use every step.

[Reaction sequence 1]
(1) Palmitoyl-CoA => trans-Hexadec-2-enoyl-CoA. Palmitoyl-CoA + FAD <=> trans-Hexadec-2-enoyl-CoA + FADH2 (R01279, EC 1.3.3.6, 1.3.8.7, 1.3.8.8, 1.3.8.9). Catalysed by acyl-CoA oxidase: acox1 (578168), 580036, 580903, 580963; acyl-CoA dehydrogenase: 105444714, 591118; long-chain-acyl-CoA dehydrogenase: 115930018, 577166; very long chain acyl-CoA dehydrogenase: acadvl (584710).
(2) trans-Hexadec-2-enoyl-CoA <=> (S)-3-Hydroxyhexadecanoyl-CoA. (S)-3-Hydroxyhexadecanoyl-CoA <=> trans-Hexadec-2-enoyl-CoA + H2O (R04738, EC 4.2.1.17). Catalysed by enoyl-CoA hydratase: echs1 (575690); enoyl-CoA hydratase / 3-hydroxyacyl-CoA dehydrogenase / 3,2-trans-enoyl-CoA isomerase: 588204, 753669; enoyl-CoA hydratase / long-chain 3-hydroxyacyl-CoA dehydrogenase: hadha (585357).
(3) (S)-3-Hydroxyhexadecanoyl-CoA <=> 3-Oxopalmitoyl-CoA. (S)-3-Hydroxyhexadecanoyl-CoA + NAD+ <=> 3-Oxopalmitoyl-CoA + NADH + H+ (R04737, EC 1.1.1.211, 1.1.1.35). Catalysed by 3-hydroxyacyl-CoA dehydrogenase: hadh (582126); enoyl-CoA hydratase / 3-hydroxyacyl-CoA dehydrogenase / 3,2-trans-enoyl-CoA isomerase: 588204, 753669; enoyl-CoA hydratase / long-chain 3-hydroxyacyl-CoA dehydrogenase: hadha.
(4) 3-Oxopalmitoyl-CoA <=> Tetradecanoyl-CoA + Acetyl-CoA. Tetradecanoyl-CoA + Acetyl-CoA <=> CoA + 3-Oxopalmitoyl-CoA (R03991, EC 2.3.1.16). Catalysed by acetyl-CoA acyltransferase 2: 115927202, 588288; acetyl-CoA acyltransferase: hadhb (585332); acetyl-CoA acyltransferase 1: 115918115, 587557.
(5) Tetradecanoyl-CoA => trans-Tetradec-2-enoyl-CoA. Tetradecanoyl-CoA + FAD <=> trans-Tetradec-2-enoyl-CoA + FADH2 (R03990, EC 1.3.3.6, 1.3.8.7, 1.3.8.8, 1.3.8.9). Catalysed by acyl-CoA oxidase: acox1, 580036, 580903, 580963; acyl-CoA dehydrogenase: 105444714, 591118; long-chain-acyl-CoA dehydrogenase: 115930018, 577166; very long chain acyl-CoA dehydrogenase: acadvl.
(6) trans-Tetradec-2-enoyl-CoA <=> (S)-3-Hydroxytetradecanoyl-CoA. (S)-3-Hydroxytetradecanoyl-CoA <=> trans-Tetradec-2-enoyl-CoA + H2O (R04740, EC 4.2.1.17). Catalysed by enoyl-CoA hydratase: echs1; enoyl-CoA hydratase / 3-hydroxyacyl-CoA dehydrogenase / 3,2-trans-enoyl-CoA isomerase: 588204, 753669; enoyl-CoA hydratase / long-chain 3-hydroxyacyl-CoA dehydrogenase: hadha.
(7) (S)-3-Hydroxytetradecanoyl-CoA <=> 3-Oxotetradecanoyl-CoA. (S)-3-Hydroxytetradecanoyl-CoA + NAD+ <=> 3-Oxotetradecanoyl-CoA + NADH (R04739, EC 1.1.1.211, 1.1.1.35). Catalysed by 3-hydroxyacyl-CoA dehydrogenase: hadh; enoyl-CoA hydratase / 3-hydroxyacyl-CoA dehydrogenase / 3,2-trans-enoyl-CoA isomerase: 588204, 753669; enoyl-CoA hydratase / long-chain 3-hydroxyacyl-CoA dehydrogenase: hadha.
(8) 3-Oxotetradecanoyl-CoA <=> Lauroyl-CoA + Acetyl-CoA. Lauroyl-CoA + Acetyl-CoA <=> CoA + 3-Oxotetradecanoyl-CoA (R03858, EC 2.3.1.16). Catalysed by acetyl-CoA acyltransferase 2: 115927202, 588288; acetyl-CoA acyltransferase: hadhb; acetyl-CoA acyltransferase 1: 115918115, 587557.
(9) Lauroyl-CoA => 2-trans-Dodecenoyl-CoA. Lauroyl-CoA + FAD <=> 2-trans-Dodecenoyl-CoA + FADH2 (R03857, EC 1.3.3.6, 1.3.8.7, 1.3.8.8). Catalysed by acyl-CoA oxidase: acox1, 580036, 580903, 580963; acyl-CoA dehydrogenase: 105444714, 591118; long-chain-acyl-CoA dehydrogenase: 115930018, 577166.
(10) 2-trans-Dodecenoyl-CoA <=> (S)-3-Hydroxydodecanoyl-CoA. (S)-3-Hydroxydodecanoyl-CoA <=> 2-trans-Dodecenoyl-CoA + H2O (R04170, EC 4.2.1.17). Catalysed by enoyl-CoA hydratase: echs1; enoyl-CoA hydratase / 3-hydroxyacyl-CoA dehydrogenase / 3,2-trans-enoyl-CoA isomerase: 588204, 753669; enoyl-CoA hydratase / long-chain 3-hydroxyacyl-CoA dehydrogenase: hadha.
(11) (S)-3-Hydroxydodecanoyl-CoA <=> 3-Oxododecanoyl-CoA. (S)-3-Hydroxydodecanoyl-CoA + NAD+ <=> 3-Oxododecanoyl-CoA + NADH + H+ (R04741, EC 1.1.1.211, 1.1.1.35). Catalysed by 3-hydroxyacyl-CoA dehydrogenase: hadh; enoyl-CoA hydratase / 3-hydroxyacyl-CoA dehydrogenase / 3,2-trans-enoyl-CoA isomerase: 588204, 753669; enoyl-CoA hydratase / long-chain 3-hydroxyacyl-CoA dehydrogenase: hadha.
(12) 3-Oxododecanoyl-CoA <=> Decanoyl-CoA + Acetyl-CoA. Decanoyl-CoA + Acetyl-CoA <=> CoA + 3-Oxododecanoyl-CoA (R04742, EC 2.3.1.16). Catalysed by acetyl-CoA acyltransferase 2: 115927202, 588288; acetyl-CoA acyltransferase: hadhb; acetyl-CoA acyltransferase 1: 115918115, 587557.
(13) Decanoyl-CoA => trans-Dec-2-enoyl-CoA. Decanoyl-CoA + FAD <=> trans-Dec-2-enoyl-CoA + FADH2 (R04754, EC 1.3.3.6, 1.3.8.7, 1.3.8.8). Catalysed by acyl-CoA oxidase: acox1, 580036, 580903, 580963; acyl-CoA dehydrogenase: 105444714, 591118; long-chain-acyl-CoA dehydrogenase: 115930018, 577166.
(14) trans-Dec-2-enoyl-CoA <=> (S)-Hydroxydecanoyl-CoA. (S)-Hydroxydecanoyl-CoA <=> trans-Dec-2-enoyl-CoA + H2O (R04744, EC 4.2.1.17). Catalysed by enoyl-CoA hydratase: echs1; enoyl-CoA hydratase / 3-hydroxyacyl-CoA dehydrogenase / 3,2-trans-enoyl-CoA isomerase: 588204, 753669; enoyl-CoA hydratase / long-chain 3-hydroxyacyl-CoA dehydrogenase: hadha.
(15) (S)-Hydroxydecanoyl-CoA <=> 3-Oxodecanoyl-CoA. (S)-Hydroxydecanoyl-CoA + NAD+ <=> 3-Oxodecanoyl-CoA + NADH + H+ (R04743, EC 1.1.1.211, 1.1.1.35). Catalysed by 3-hydroxyacyl-CoA dehydrogenase: hadh; enoyl-CoA hydratase / 3-hydroxyacyl-CoA dehydrogenase / 3,2-trans-enoyl-CoA isomerase: 588204, 753669; enoyl-CoA hydratase / long-chain 3-hydroxyacyl-CoA dehydrogenase: hadha.
(16) 3-Oxodecanoyl-CoA <=> Octanoyl-CoA + Acetyl-CoA. Octanoyl-CoA + Acetyl-CoA <=> CoA + 3-Oxodecanoyl-CoA (R03778, EC 2.3.1.16). Catalysed by acetyl-CoA acyltransferase 2: 115927202, 588288; acetyl-CoA acyltransferase: hadhb; acetyl-CoA acyltransferase 1: 115918115, 587557.
(17) Octanoyl-CoA => trans-Oct-2-enoyl-CoA. Octanoyl-CoA + FAD <=> trans-Oct-2-enoyl-CoA + FADH2 (R03777, EC 1.3.3.6, 1.3.8.7, 1.3.8.8). Catalysed by acyl-CoA oxidase: acox1, 580036, 580903, 580963; acyl-CoA dehydrogenase: 105444714, 591118; long-chain-acyl-CoA dehydrogenase: 115930018, 577166.
(18) trans-Oct-2-enoyl-CoA <=> (S)-3-Hydroxyoctanoyl-CoA. (S)-3-Hydroxyoctanoyl-CoA <=> trans-Oct-2-enoyl-CoA + H2O (R04746, EC 4.2.1.17). Catalysed by enoyl-CoA hydratase: echs1; enoyl-CoA hydratase / 3-hydroxyacyl-CoA dehydrogenase / 3,2-trans-enoyl-CoA isomerase: 588204, 753669; enoyl-CoA hydratase / long-chain 3-hydroxyacyl-CoA dehydrogenase: hadha.
(19) (S)-3-Hydroxyoctanoyl-CoA <=> 3-Oxooctanoyl-CoA. (S)-3-Hydroxyoctanoyl-CoA + NAD+ <=> 3-Oxooctanoyl-CoA + NADH + H+ (R04745, EC 1.1.1.211, 1.1.1.35). Catalysed by 3-hydroxyacyl-CoA dehydrogenase: hadh; enoyl-CoA hydratase / 3-hydroxyacyl-CoA dehydrogenase / 3,2-trans-enoyl-CoA isomerase: 588204, 753669; enoyl-CoA hydratase / long-chain 3-hydroxyacyl-CoA dehydrogenase: hadha.
(20) 3-Oxooctanoyl-CoA <=> Hexanoyl-CoA + Acetyl-CoA. Hexanoyl-CoA + Acetyl-CoA <=> CoA + 3-Oxooctanoyl-CoA (R04747, EC 2.3.1.16). Catalysed by acetyl-CoA acyltransferase 2: 115927202, 588288; acetyl-CoA acyltransferase: hadhb; acetyl-CoA acyltransferase 1: 115918115, 587557.
(21) Hexanoyl-CoA => trans-Hex-2-enoyl-CoA. Hexanoyl-CoA + FAD <=> trans-Hex-2-enoyl-CoA + FADH2 (R04751, EC 1.3.3.6, 1.3.8.1, 1.3.8.5, 1.3.8.7, 1.3.8.8). Catalysed by acyl-CoA oxidase: acox1, 580036, 580903, 580963; butyryl-CoA dehydrogenase: acads (579817); acyl-CoA dehydrogenase: 105444714, 591118; long-chain-acyl-CoA dehydrogenase: 115930018, 577166; short-chain 2-methylacyl-CoA dehydrogenase: acadsb (593139).
(22) trans-Hex-2-enoyl-CoA <=> (S)-Hydroxyhexanoyl-CoA. (S)-Hydroxyhexanoyl-CoA <=> trans-Hex-2-enoyl-CoA + H2O (R04749, EC 4.2.1.17). Catalysed by enoyl-CoA hydratase: echs1; enoyl-CoA hydratase / 3-hydroxyacyl-CoA dehydrogenase / 3,2-trans-enoyl-CoA isomerase: 588204, 753669; enoyl-CoA hydratase / long-chain 3-hydroxyacyl-CoA dehydrogenase: hadha.
(23) (S)-Hydroxyhexanoyl-CoA <=> 3-Oxohexanoyl-CoA. (S)-Hydroxyhexanoyl-CoA + NAD+ <=> 3-Oxohexanoyl-CoA + NADH + H+ (R04748, EC 1.1.1.211, 1.1.1.35). Catalysed by 3-hydroxyacyl-CoA dehydrogenase: hadh; enoyl-CoA hydratase / 3-hydroxyacyl-CoA dehydrogenase / 3,2-trans-enoyl-CoA isomerase: 588204, 753669; enoyl-CoA hydratase / long-chain 3-hydroxyacyl-CoA dehydrogenase: hadha.
(24) 3-Oxohexanoyl-CoA <=> Butanoyl-CoA + Acetyl-CoA. Acetyl-CoA + Butanoyl-CoA <=> CoA + 3-Oxohexanoyl-CoA (R01177, EC 2.3.1.16, 2.3.1.9). Catalysed by acetyl-CoA C-acetyltransferase: 115927929, 115928354, 579089, acat1 (584928), 763037; acetyl-CoA acyltransferase 2: 115927202, 588288; acetyl-CoA acyltransferase: hadhb; acetyl-CoA acyltransferase 1: 115918115, 587557.
(25) Butanoyl-CoA => Crotonoyl-CoA. Butanoyl-CoA + FAD <=> FADH2 + Crotonoyl-CoA (R01175, EC 1.3.3.6, 1.3.8.1, 1.3.8.7). Catalysed by acyl-CoA oxidase: acox1, 580036, 580903, 580963; butyryl-CoA dehydrogenase: acads; acyl-CoA dehydrogenase: 105444714, 591118; short-chain 2-methylacyl-CoA dehydrogenase: acadsb.
(26) Crotonoyl-CoA <=> (S)-3-Hydroxybutanoyl-CoA. (S)-3-Hydroxybutanoyl-CoA <=> Crotonoyl-CoA + H2O (R03026, EC 4.2.1.17). Catalysed by enoyl-CoA hydratase: echs1; enoyl-CoA hydratase / 3-hydroxyacyl-CoA dehydrogenase / 3,2-trans-enoyl-CoA isomerase: 588204, 753669; enoyl-CoA hydratase / long-chain 3-hydroxyacyl-CoA dehydrogenase: hadha.
(27) (S)-3-Hydroxybutanoyl-CoA <=> Acetoacetyl-CoA. (S)-3-Hydroxybutanoyl-CoA + NAD+ <=> Acetoacetyl-CoA + NADH + H+ (R01975, EC 1.1.1.35). Catalysed by 3-hydroxyacyl-CoA dehydrogenase: hadh; enoyl-CoA hydratase / 3-hydroxyacyl-CoA dehydrogenase / 3,2-trans-enoyl-CoA isomerase: 588204, 753669.
(28) Acetoacetyl-CoA <=> Acetyl-CoA. 2 Acetyl-CoA <=> CoA + Acetoacetyl-CoA (R00238, EC 2.3.1.16, 2.3.1.9). Catalysed by acetyl-CoA C-acetyltransferase: 115927929, 115928354, 579089, acat1, 763037; acetyl-CoA acyltransferase 2: 115927202, 588288; acetyl-CoA acyltransferase: hadhb; acetyl-CoA acyltransferase 1: 115918115, 587557.

[Further reactions]
- Hexadecanoic acid <=> Palmitoyl-CoA. ATP + Hexadecanoic acid + CoA <=> AMP + Palmitoyl-CoA + Diphosphate (R01280, EC 6.2.1.3). Catalysed by long-chain-fatty-acid---CoA ligase: 115921603, 574703, 575831, 581020, 582198, 587387, 590937, 594520, 753112; long-chain-fatty-acid---CoA ligase: 581877.
- L-Palmitoylcarnitine => Palmitoyl-CoA. Palmitoyl-CoA + L-Carnitine <=> CoA + L-Palmitoylcarnitine (R01923, EC 2.3.1.21). Catalysed by carnitine O-palmitoyltransferase 1, liver isoform: 577222, 577934; carnitine O-palmitoyltransferase 2: cpt2 (577810).
- Glutaryl-CoA => Crotonoyl-CoA. Glutaryl-CoA + FAD <=> FADH2 + Crotonoyl-CoA + CO2 (R02487, EC 1.3.8.6). Catalysed by glutaryl-CoA dehydrogenase: 115928713, 580832.
- cis,cis-3,6-Dodecadienoyl-CoA <=> trans,cis-Lauro-2,6-dienoyl-CoA (R04756, EC 5.3.3.8). Catalysed by enoyl-CoA hydratase / 3-hydroxyacyl-CoA dehydrogenase / 3,2-trans-enoyl-CoA isomerase: 588204, 753669; Delta3-Delta2-enoyl-CoA isomerase: 115921353, 592077; Delta3-Delta2-enoyl-CoA isomerase: 115918391, 574788, 575580.
- Primary alcohol <=> Aldehyde. Primary alcohol + NAD+ <=> Aldehyde + NADH + H+ (R00623, EC 1.1.1.1). Catalysed by S-(hydroxymethyl)glutathione dehydrogenase / alcohol dehydrogenase: adh5 (579220).
- Aldehyde <=> Fatty acid. Aldehyde + NAD+ + H2O <=> Fatty acid + NADH + H+ (R00631, EC 1.2.1.3). Catalysed by aldehyde dehydrogenase (NAD+): 105445170, 105445554, 581706, 581754, aldh16a1 (593236), 756945; aldehyde dehydrogenase family 9 member A1: 115918585, 580956, 583864; aldehyde dehydrogenase family 7 member A1: aldh7a1 (588376).
- Fatty acid => omega-Hydroxy fatty acid. Fatty acid + Oxygen + [Reduced NADPH---hemoprotein reductase] <=> omega-Hydroxy fatty acid + [Oxidized NADPH---hemoprotein reductase] + H2O (R01348, EC 1.14.14.80). Catalysed by long-chain fatty acid omega-monooxygenase: 575452.

The pathway described above: Fatty acid degradation - Strongylocentrotus purpuratus (purple sea urchin)
KEGG pathway spu00071
Class: Metabolism > Lipid metabolism

[Modules complete in this genome]
- beta-Oxidation, acyl-CoA synthesis (M00086)
- beta-Oxidation (M00087)
